Gluconeogenesis in Thiogranum longum

Class: Carbohydrate biosynthesis. Proteins placed by automatic annotation (unreviewed entries).

Member: pyruvate, water dikinase (EC 2.7.9.2). Genes: DFR30_0995 (A0A4R1HB61)
  pyruvate + ATP + H2O = phosphoenolpyruvate + AMP + phosphate + 2 H(+) [RHEA:11364]
Member: glucose-6-phosphate isomerase (EC 5.3.1.9). Genes: pgi (DFR30_0758, A0A4V2PGN4)
  alpha-D-glucose 6-phosphate = beta-D-fructose 6-phosphate [RHEA:11816]
Member: triose-phosphate isomerase (EC 5.3.1.1). Genes: tpiA (DFR30_1953, A0A4R1HEQ1)
  D-glyceraldehyde 3-phosphate = dihydroxyacetone phosphate [RHEA:18585]
